2-carboxy-1,4-naphthoquinol biosynthesis

Organism: Zea mays CML322
Source: MaizeGDB_E2P2_CML322 E2P2 pathway table (computationally predicted pathway/genome database)

Reaction steps:
1. chorismate => isochorismate (EC 5.4.4.2; ISOCHORSYN-RXN)
   enzyme: isochorismate synthase, encoded by Zm00025ab322340
2. H+ + isochorismate + 2-oxoglutarate => (1R,2S,5S,6S)-2-succinyl-5-enolpyruvyl-6-hydroxycyclohex-3-ene-1-carboxylate + CO2 (EC 2.2.1.9; 2.5.1.64-RXN)
   enzyme: 2-succinyl-5-enolpyruvyl-6-hydroxy-3-cyclohexene-1-carboxylic-acid synthase, encoded by Zm00025ab255300
3. (1R,2S,5S,6S)-2-succinyl-5-enolpyruvyl-6-hydroxycyclohex-3-ene-1-carboxylate => (1R,6R)-6-hydroxy-2-succinylcyclohexa-2,4-diene-1-carboxylate + pyruvate (EC 4.2.99.20; RXN-9310)
   enzyme: 2-succinyl-6-hydroxy-2,4-cyclohexadiene-1-carboxylate synthase, encoded by Zm00025ab150810, Zm00025ab255300
4. (1R,6R)-6-hydroxy-2-succinylcyclohexa-2,4-diene-1-carboxylate => 2-succinylbenzoate + H2O (EC 4.2.1.113; O-SUCCINYLBENZOATE-COA-SYN-RXN)
   enzyme: o-succinylbenzoate synthase, encoded by Zm00025ab255300
5. 2-succinylbenzoate + coenzyme A + ATP => 4-(2'-carboxyphenyl)-4-oxobutyryl-CoA + AMP + diphosphate (EC 6.2.1.26; O-SUCCINYLBENZOATE-COA-LIG-RXN)
   enzyme: o-succinylbenzoate--CoA ligase, encoded by Zm00025ab272730
6. H+ + 4-(2'-carboxyphenyl)-4-oxobutyryl-CoA => 1,4-dihydroxy-2-naphthoyl-CoA + H2O (EC 4.1.3.36; NAPHTHOATE-SYN-RXN)
   enzyme: 1,4-dihydroxy-2-naphthoyl-CoA synthase, encoded by Zm00025ab163430
7. 1,4-dihydroxy-2-naphthoyl-CoA + H2O => H+ + 1,4-dihydroxy-2-naphthoate + coenzyme A (EC 3.1.2.28; RXN-9311)
   enzyme: 1,4-dihydroxy-2-naphthoyl-CoA hydrolase, encoded by Zm00025ab034960, Zm00025ab225360, Zm00025ab255300, Zm00025ab317680, Zm00025ab434430, Zm00025ab434440

Genes (10): Zm00025ab322340, Zm00025ab255300, Zm00025ab150810, Zm00025ab272730, Zm00025ab163430, Zm00025ab034960, Zm00025ab225360, Zm00025ab317680, Zm00025ab434430, Zm00025ab434440

Identifier: PWY-5837
Pathway class: 1,4-Dihydroxy-2-Naphthoate Biosynthesis
Linked pathways: 1,4-dihydroxy-2-naphthoate -> demethylmenaquinol-8 biosynthesis I
Evidence in the reference record: experimental

Summary (from the reference record of this pathway):
2-carboxy-1,4-naphthoquinol is a branch point metabolite leading to the biosynthesis of menaquinone (vitamin K2, in bacteria), phylloquinone (vitamin K1 in plants), and many plant pigments, including some two-ring naphthoquinones (such as lawsone and juglone) and the three-ring anthraquinones (such as alizarin and munjistin). These pigments are mostly found in Rubiaceae, where at least some of them are phytoalexins involved in plant defense. Many of these pigments were used as dyes since the early human history. The benzenoid ring (or A ring) of 1,4-dihydroxy-2-naphthoate is derived from chorismate, derived via the shikimate pathway. The quinone ring (or B ring) is formed by addition of 2-oxoglutarate.
